A KEGG organism pathway
Organism: Natrinema versiforme (Prokaryotes > Archaea > Methanobacteriota > Natrinema)
The steps and any description are KEGG's general ones. This genome's genes are matched to them by orthology.

Reaction sequence 1 (genes listed for only part of it)
Step 1: Acetyl-CoA <=> Acetoacetyl-CoA. 2 Acetyl-CoA <=> CoA + Acetoacetyl-CoA (R00238, EC 2.3.1.9). Catalysed by acetyl-CoA C-acetyltransferase: FEJ81_10005, FEJ81_11475, FEJ81_13260, FEJ81_19745.
Step 2: Acetoacetyl-CoA + Acetyl-CoA => (S)-3-Hydroxy-3-methylglutaryl-CoA. (S)-3-Hydroxy-3-methylglutaryl-CoA + CoA <=> Acetyl-CoA + H2O + Acetoacetyl-CoA (R01978, EC 2.3.3.10). Catalysed by hydroxymethylglutaryl-CoA synthase: FEJ81_08085, FEJ81_10010.
Step 3: (S)-3-Hydroxy-3-methylglutaryl-CoA => (R)-Mevalonate. (R)-Mevalonate + CoA + 2 NADP+ <=> (S)-3-Hydroxy-3-methylglutaryl-CoA + 2 NADPH + 2 H+ (R02082, EC 1.1.1.34). Catalysed by hydroxymethylglutaryl-CoA reductase (NADPH): hmgA (FEJ81_16145).
Step 4: (R)-Mevalonate => (R)-5-Phosphomevalonate. ATP + (R)-Mevalonate <=> ADP + (R)-5-Phosphomevalonate (R02245, EC 2.7.1.36). Catalysed by mevalonate kinase: mvk (FEJ81_08685).
Step 5: (R)-5-Phosphomevalonate => trans-Anhydromevalonate 5-phosphate. Reaction R12894. No gene is listed for this step.
Step 6: trans-Anhydromevalonate 5-phosphate => Isopentenyl phosphate. trans-Anhydromevalonate 5-phosphate <=> Isopentenyl phosphate + CO2 (R12895, EC 4.1.1.126). Catalysed by flavin prenyltransferase: FEJ81_19675.
Alternative to steps 5-6: (R)-5-Phosphomevalonate => Isopentenyl phosphate. (R)-5-Phosphomevalonate + ATP <=> Isopentenyl phosphate + ADP + Orthophosphate + CO2 (R10561, EC 4.1.1.99). Catalysed by phosphomevalonate decarboxylase: FEJ81_12855.
Step 7: From the product of step 3: (R)-Mevalonate => (R)-Mevalonate 3-phosphate. Reaction R10779. No gene is listed for this step.
Step 8: (R)-Mevalonate 3-phosphate => (R)-Mevalonate 3,5-bisphosphate. Reaction R10780. No gene is listed for this step.
Step 9: (R)-Mevalonate 3,5-bisphosphate => Isopentenyl phosphate. Reaction R10781. No gene is listed for this step.
Step 10: Isopentenyl phosphate => Isopentenyl diphosphate. ATP + Isopentenyl phosphate <=> ADP + Isopentenyl diphosphate (R10093, EC 2.7.4.26). Catalysed by isopentenyl phosphate kinase: FEJ81_08690.
Step 11: Isopentenyl diphosphate <=> Dimethylallyl diphosphate (R01123, EC 5.3.3.2). Catalysed by isopentenyl-diphosphate Delta-isomerase: FEJ81_02310.

Reaction sequence 2
Step 1: Dimethylallyl diphosphate + Isopentenyl diphosphate => Geranyl diphosphate. Dimethylallyl diphosphate + Isopentenyl diphosphate <=> Diphosphate + Geranyl diphosphate (R01658, EC 2.5.1.1). Catalysed by geranylgeranyl diphosphate synthase, type I: FEJ81_01995, FEJ81_08730, FEJ81_12885.
Step 2: Geranyl diphosphate + Isopentenyl diphosphate => trans,trans-Farnesyl diphosphate. Geranyl diphosphate + Isopentenyl diphosphate <=> Diphosphate + trans,trans-Farnesyl diphosphate (R02003, EC 2.5.1.10). Catalysed by geranylgeranyl diphosphate synthase, type I: FEJ81_01995, FEJ81_08730, FEJ81_12885.
Step 3: trans,trans-Farnesyl diphosphate + Isopentenyl diphosphate => Geranylgeranyl diphosphate. trans,trans-Farnesyl diphosphate + Isopentenyl diphosphate <=> Diphosphate + Geranylgeranyl diphosphate (R02061, EC 2.5.1.29). Catalysed by geranylgeranyl diphosphate synthase, type I: FEJ81_01995, FEJ81_08730, FEJ81_12885.

Further reactions
trans,trans-Farnesyl diphosphate => di-trans,poly-cis-Undecaprenyl diphosphate. trans,trans-Farnesyl diphosphate + 8 Isopentenyl diphosphate <=> di-trans,poly-cis-Undecaprenyl diphosphate + 8 Diphosphate (R06447, EC 2.5.1.31). Catalysed by undecaprenyl diphosphate synthase: FEJ81_03240.
Geranylgeranyl diphosphate => tritrans,heptacis-Undecaprenyl diphosphate. Geranylgeranyl diphosphate + 7 Isopentenyl diphosphate <=> 7 Diphosphate + tritrans,heptacis-Undecaprenyl diphosphate (R09730, EC 2.5.1.89). Catalysed by tritrans,polycis-undecaprenyl-diphosphate synthase [geranylgeranyl-diphosphate specific]: uppS (FEJ81_03230).

Name of this pathway: Terpenoid backbone biosynthesis - Natrinema versiforme
KEGG pathway nvr00900
Class: Metabolism > Metabolism of terpenoids and polyketides

Modules complete in this genome
C10-C20 isoprenoid biosynthesis, bacteria (M00364)
C10-C20 isoprenoid biosynthesis, archaea (M00365)
C5 isoprenoid biosynthesis, mevalonate pathway, archaea (M00849)
